LPS lipid A biosynthesis in Nocardia coubleae

Class: Bacterial outer membrane biogenesis. Proteins placed by automatic annotation (unreviewed entries).

Member: UDP-N-acetylglucosamine diphosphorylase (EC 2.7.7.23); glucosamine-1-phosphate N-acetyltransferase (EC 2.3.1.157). Genes: glmU (HGA10_15190, A0A846W5T2)
  N-acetyl-alpha-D-glucosamine 1-phosphate + UTP + H(+) = UDP-N-acetyl-alpha-D-glucosamine + diphosphate [RHEA:13509]
  alpha-D-glucosamine 1-phosphate + acetyl-CoA = N-acetyl-alpha-D-glucosamine 1-phosphate + CoA + H(+) [RHEA:13725]
